Organism: Miscanthus sinensis
Source: MapMan bin assignment (PLAZA 5.0)

Genes assigned to this bin (4):
Misin03G366300, Misin04G401700, Misin07G403800, Misin08G199100

MapMan bin: Vesicle trafficking > ER export trafficking > vesicle tethering > TRAPP-I tethering complex > component TRAPPC2/TRS20
Identifier: 22.1.3.1.2
Parent bin: Vesicle trafficking > ER export trafficking > vesicle tethering > TRAPP-I tethering complex
